MapMan bin: Cytoskeleton organisation > microfilament network > myosin microfilament-based motor protein activities
Species: Gossypium hirsutum
Database: MapMan bin assignment (PLAZA 5.0)
Identifier: 20.2.4
Parent bin: Cytoskeleton organisation > microfilament network
Child terms with annotated genes: Cytoskeleton organisation > microfilament network > myosin microfilament-based motor protein activities > class XI myosin (22); Cytoskeleton organisation > microfilament network > myosin microfilament-based motor protein activities > class VIII myosin (12); Cytoskeleton organisation > microfilament network > myosin microfilament-based motor protein activities > myosin receptor (MyoB) (16); Cytoskeleton organisation > microfilament network > myosin microfilament-based motor protein activities > myosin adaptor protein (MadA) (7); Cytoskeleton organisation > microfilament network > myosin microfilament-based motor protein activities > myosin adaptor protein (MadB) (13)

Cytoskeleton organisation > microfilament network > myosin microfilament-based motor protein activities > class XI myosin (22):
Gohir.A09G201100, Gohir.A07G013600, Gohir.D08G234000, Gohir.D11G140600, Gohir.A13G192600, Gohir.A08G192400, Gohir.D10G147100, Gohir.D09G195300, Gohir.A05G032500, Gohir.D05G040000, Gohir.A11G250560, Gohir.D09G054000, Gohir.D07G013400, Gohir.A08G217000, Gohir.A11G134500, Gohir.D10G058600, Gohir.D05G033900, Gohir.D08G210400, Gohir.A10G056700, Gohir.A11G250440, Gohir.A05G038400, Gohir.D13G198000

Cytoskeleton organisation > microfilament network > myosin microfilament-based motor protein activities > class VIII myosin (12):
Gohir.A01G068800, Gohir.A03G166200, Gohir.A04G026200, Gohir.A12G132200, Gohir.A13G061800, Gohir.A13G143500, Gohir.D01G056200, Gohir.D02G189400, Gohir.D05G361800, Gohir.D12G135800, Gohir.D13G060200, Gohir.D13G148200

Cytoskeleton organisation > microfilament network > myosin microfilament-based motor protein activities > myosin receptor (MyoB) (16):
Gohir.A01G150000, Gohir.A03G119100, Gohir.A07G173600, Gohir.A07G210300, Gohir.A08G045500, Gohir.A11G028090, Gohir.A11G250100, Gohir.A12G174500, Gohir.D01G143100, Gohir.D02G142400, Gohir.D07G179900, Gohir.D07G216300, Gohir.D08G055900, Gohir.D11G031300, Gohir.D11G260600, Gohir.D12G177200

Cytoskeleton organisation > microfilament network > myosin microfilament-based motor protein activities > myosin adaptor protein (MadA) (7):
Gohir.A02G001000, Gohir.A03G087200, Gohir.A08G067300, Gohir.A13G234900, Gohir.D02G001300, Gohir.D08G075800, Gohir.D13G240600

Cytoskeleton organisation > microfilament network > myosin microfilament-based motor protein activities > myosin adaptor protein (MadB) (13):
- Gohir.D13G188700
- Gohir.A01G094700
- Gohir.A13G201900
- Gohir.D05G058800
- Gohir.A08G090400
- Gohir.D13G207700
- Gohir.A05G056575
- Gohir.D13G133400
- Gohir.D01G079200
- Gohir.D08G101400
- Gohir.A13G180900
- Gohir.A13G130170
- Gohir.A05G056350
